Organism: Calamus simplicifolius
Source: MapMan bin assignment (PLAZA 5.0)

Genes assigned to this bin (18):
CALSI_Maker00029041, CALSI_Maker00048934, CALSI_Maker00025232, CALSI_Maker00042738, CALSI_Maker00034037, CALSI_Maker00035584, CALSI_Maker00028860, CALSI_Maker00007413, CALSI_Maker00043776, CALSI_Maker00043517, CALSI_Maker00036232, CALSI_Maker00006820, CALSI_Maker00048153, CALSI_Maker00041635, CALSI_Maker00009716, CALSI_Maker00009902, CALSI_Maker00007406, CALSI_Maker00024950

MapMan bin: Multi-process regulation > Rop-GTPase regulatory system > ROP GTPase effector activities > GTPase effector (BDR)
Identifier: 27.4.5.3
Parent bin: Multi-process regulation > Rop-GTPase regulatory system > ROP GTPase effector activities
